Organism: Gallus gallus

Ligands in cell-cell communication lists:
1. CD200: listed by ConnectomeDB2025; inferred from the human pair; PMID 15187158, 22020332, 23602662, 23691022

Receptor: CD200R1A
Protein name: Cell surface glycoprotein CD200 receptor 1-A